7-cyano-7-deazaguanine biosynthesis in Oxalobacter paraformigenes

Class: Purine metabolism. Proteins placed by automatic annotation (unreviewed entries).

Member: 6-carboxytetrahydropterin synthase (EC 4.1.2.50). Genes: OFAG_00430 (C3X241)
  7,8-dihydroneopterin 3'-triphosphate + H2O = 6-carboxy-5,6,7,8-tetrahydropterin + triphosphate + acetaldehyde + 2 H(+) [RHEA:27966]
Member: 7-carboxy-7-deazaguanine synthase (EC 4.3.99.3). Genes: queE (OFAG_00429, C3X240)
  6-carboxy-5,6,7,8-tetrahydropterin + H(+) = 7-carboxy-7-carbaguanine + NH4(+) [RHEA:27974]
Member: 7-cyano-7-deazaguanine synthase (EC 6.3.4.20). Genes: queC (OFAG_01672, C3X5N3)
  7-carboxy-7-carbaguanine + NH4(+) + 2 ATP = 7-cyano-7-carbaguanine + 2 AMP + 2 diphosphate + 2 H(+) [RHEA:27982]
